# Amino acid metabolism > degradation > branched-chain amino acid > acyl-CoA dehydrogenase oxidation > electron transfer flavoprotein-ubiquinone oxidoreductase (ETF-QO)

Organism: Solanum tuberosum
Source: MapMan bin assignment (PLAZA 5.0)

Genes assigned to this bin (1):
- PGSC0003DMG400014944

Identifier: 4.2.7.8.2
Parent bin: Amino acid metabolism > degradation > branched-chain amino acid > acyl-CoA dehydrogenase oxidation
